Pathway: Lipoic acid metabolism - Chryseobacterium nakagawai
KEGG pathway cnk00785
Organism: Chryseobacterium nakagawai (Prokaryotes > Bacteria > Bacteroidota > Chryseobacterium)
Genes are placed on KEGG's reference pathway by orthology. The organism may not use every step.
Class: Metabolism > Metabolism of cofactors and vitamins

[Pyruvate oxidation, pyruvate => acetyl-CoA (module M00307, complete in this genome)]
(1) Pyruvate + Thiamin diphosphate => 2-(alpha-Hydroxyethyl)thiamine diphosphate. Pyruvate + Thiamin diphosphate <=> 2-(alpha-Hydroxyethyl)thiamine diphosphate + CO2 (R00014, EC 1.2.4.1). Catalysed by pyruvate dehydrogenase E1 component subunit alpha: pdhA (EG343_00225); pyruvate dehydrogenase E1 component subunit beta: EG343_08970.
(2) 2-(alpha-Hydroxyethyl)thiamine diphosphate + Enzyme N6-(lipoyl)lysine <=> [Dihydrolipoyllysine-residue acetyltransferase] S-acetyldihydrolipoyllysine + Thiamin diphosphate (R03270, EC 1.2.4.1). Catalysed by pyruvate dehydrogenase E1 component subunit alpha: pdhA; pyruvate dehydrogenase E1 component subunit beta: EG343_08970.
(3) [Dihydrolipoyllysine-residue acetyltransferase] S-acetyldihydrolipoyllysine => Acetyl-CoA + Enzyme N6-(dihydrolipoyl)lysine. Acetyl-CoA + Enzyme N6-(dihydrolipoyl)lysine <=> CoA + [Dihydrolipoyllysine-residue acetyltransferase] S-acetyldihydrolipoyllysine (R02569, EC 2.3.1.12). Catalysed by pyruvate dehydrogenase E2 component (dihydrolipoyllysine-residue acetyltransferase): EG343_00230.
  Alternative to steps 1-3: Pyruvate => Acetyl-CoA. Pyruvate + CoA + NAD+ <=> Acetyl-CoA + CO2 + NADH + H+ (R00209, EC 1.2.1.104). Catalysed by pyruvate dehydrogenase E1 component subunit alpha: pdhA; pyruvate dehydrogenase E1 component subunit beta: EG343_08970; dihydrolipoyl dehydrogenase: lpdA (EG343_03095), lpdA (EG343_05525), lpdA (EG343_05985), lpdA (EG343_23615); pyruvate dehydrogenase E2 component (dihydrolipoyllysine-residue acetyltransferase): EG343_00230.
(4) Enzyme N6-(dihydrolipoyl)lysine <=> Enzyme N6-(lipoyl)lysine. Enzyme N6-(dihydrolipoyl)lysine + NAD+ <=> Enzyme N6-(lipoyl)lysine + NADH + H+ (R07618, EC 1.8.1.4). Catalysed by dihydrolipoyl dehydrogenase: lpdA.

[Lipoic acid biosynthesis, plants and bacteria, octanoyl-ACP => dihydrolipoyl-E2/H (module M00881, complete in this genome)]
(1) Octanoyl-[acp] => [Lipoyl-carrier protein E2]-N6-octanoyl-L-lysine. Octanoyl-[acp] + Lipoyl-carrier protein E2 <=> [Lipoyl-carrier protein E2]-N6-octanoyl-L-lysine + Acyl-carrier protein (R12427, EC 2.3.1.181). Catalysed by lipoyl(octanoyl) transferase: lipB (EG343_23050).
(2) [Lipoyl-carrier protein E2]-N6-octanoyl-L-lysine => Enzyme N6-(dihydrolipoyl)lysine. [Lipoyl-carrier protein E2]-N6-octanoyl-L-lysine + [Fe-S] cluster scaffold protein carrying a [4Fe-4S]2+ cluster + 2 S-Adenosyl-L-methionine + 2 Reduced [2Fe-2S] ferredoxin + 8 H+ <=> Enzyme N6-(dihydrolipoyl)lysine + [Fe-S] cluster scaffold protein + 2 Hydrogen sulfide + 4 Fe2+ + 2 L-Methionine + 2 5'-Deoxyadenosine + 2 Oxidized [2Fe-2S] ferredoxin (R12423, EC 2.8.1.8). Catalysed by lipoyl synthase: lipA (EG343_20110).
(3) From the substrate of step 1: Octanoyl-[acp] => [Glycine cleavage system H]-N6-octanoyl-L-lysine. Octanoyl-[acp] + Glycine cleavage system H <=> [Glycine cleavage system H]-N6-octanoyl-L-lysine + Acyl-carrier protein (R12428, EC 2.3.1.181). Catalysed by lipoyl(octanoyl) transferase: lipB.
(4) [Glycine cleavage system H]-N6-octanoyl-L-lysine => Dihydrolipoylprotein. [Glycine cleavage system H]-N6-octanoyl-L-lysine + [Fe-S] cluster scaffold protein carrying a [4Fe-4S]2+ cluster + 2 S-Adenosyl-L-methionine + 2 Reduced [2Fe-2S] ferredoxin + 8 H+ <=> Dihydrolipoylprotein + [Fe-S] cluster scaffold protein + 2 Hydrogen sulfide + 4 Fe2+ + 2 L-Methionine + 2 5'-Deoxyadenosine + 2 Oxidized [2Fe-2S] ferredoxin (R12424, EC 2.8.1.8). Catalysed by lipoyl synthase: lipA.

[Glycine cleavage system (module M00621, complete in this genome)]
(1) Glycine + Lipoylprotein <=> [Protein]-S8-aminomethyldihydrolipoyllysine + CO2 (R03425, EC 1.4.4.2). Catalysed by glycine cleavage system P protein (glycine dehydrogenase): gcvP (EG343_04330).
(2) [Protein]-S8-aminomethyldihydrolipoyllysine + Tetrahydrofolate <=> Dihydrolipoylprotein + 5,10-Methylenetetrahydrofolate + Ammonia (R04125, EC 2.1.2.10). Catalysed by glycine cleavage system T protein (aminomethyltransferase): gcvT (EG343_20980), gcvT (EG343_23300).
(3) Dihydrolipoylprotein <=> Lipoylprotein. Dihydrolipoylprotein + NAD+ <=> Lipoylprotein + NADH + H+ (R03815, EC 1.8.1.4). Catalysed by dihydrolipoyl dehydrogenase: lpdA.
(4) From the substrate of step 2: Glycine + Tetrahydrofolate => Ammonia + 5,10-Methylenetetrahydrofolate. Glycine + Tetrahydrofolate + NAD+ <=> 5,10-Methylenetetrahydrofolate + Ammonia + CO2 + NADH + H+ (R01221, EC 1.4.1.27). Catalysed by glycine cleavage system P protein (glycine dehydrogenase): gcvP; dihydrolipoyl dehydrogenase: lpdA; glycine cleavage system T protein (aminomethyltransferase): gcvT; glycine cleavage system H protein: gcvH (EG343_17445), gcvH (EG343_20630), gcvH (EG343_20975).

[Further reactions]
  2-Oxoglutarate + Thiamin diphosphate => 3-Carboxy-1-hydroxypropyl-ThPP. 2-Oxoglutarate + Thiamin diphosphate <=> 3-Carboxy-1-hydroxypropyl-ThPP + CO2 (R00621, EC 1.2.4.2). Catalysed by 2-oxoglutarate dehydrogenase E1 component: EG343_02800.
  3-Carboxy-1-hydroxypropyl-ThPP + Enzyme N6-(lipoyl)lysine <=> [Dihydrolipoyllysine-residue succinyltransferase] S-succinyldihydrolipoyllysine + Thiamin diphosphate (R03316, EC 1.2.4.2). Catalysed by 2-oxoglutarate dehydrogenase E1 component: EG343_02800.
  Links Thiamin diphosphate + 3-Methyl-2-oxobutanoic acid and 2-Methyl-1-hydroxypropyl-ThPP. 3-Methyl-2-oxobutanoic acid + Thiamin diphosphate <=> 2-Methyl-1-hydroxypropyl-ThPP + CO2 (R07599, EC 1.2.4.4). Catalysed by 2-oxoisovalerate dehydrogenase E1 component: EG343_22455.
  Links 2-Methyl-1-hydroxypropyl-ThPP + Enzyme N6-(lipoyl)lysine and Thiamin diphosphate + [Dihydrolipoyllysine-residue (2-methylpropanoyl)transferase] S-(2-methylpropanoyl)dihydrolipoyllysine. 2-Methyl-1-hydroxypropyl-ThPP + Enzyme N6-(lipoyl)lysine <=> [Dihydrolipoyllysine-residue (2-methylpropanoyl)transferase] S-(2-methylpropanoyl)dihydrolipoyllysine + Thiamin diphosphate (R07600, EC 1.2.4.4). Catalysed by 2-oxoisovalerate dehydrogenase E1 component: EG343_22455.
  Links Thiamin diphosphate + 4-Methyl-2-oxopentanoate and 3-Methyl-1-hydroxybutyl-ThPP. 4-Methyl-2-oxopentanoate + Thiamin diphosphate <=> 3-Methyl-1-hydroxybutyl-ThPP + CO2 (R07601, EC 1.2.4.4). Catalysed by 2-oxoisovalerate dehydrogenase E1 component: EG343_22455.
  Links 3-Methyl-1-hydroxybutyl-ThPP + Enzyme N6-(lipoyl)lysine and Thiamin diphosphate + [Dihydrolipoyllysine-residue (2-methylpropanoyl)transferase] S-(3-methylbutanoyl)dihydrolipoyllysine. 3-Methyl-1-hydroxybutyl-ThPP + Enzyme N6-(lipoyl)lysine <=> [Dihydrolipoyllysine-residue (2-methylpropanoyl)transferase] S-(3-methylbutanoyl)dihydrolipoyllysine + Thiamin diphosphate (R07602, EC 1.2.4.4). Catalysed by 2-oxoisovalerate dehydrogenase E1 component: EG343_22455.
  Links Thiamin diphosphate + (S)-3-Methyl-2-oxopentanoic acid and 2-Methyl-1-hydroxybutyl-ThPP. (S)-3-Methyl-2-oxopentanoic acid + Thiamin diphosphate <=> 2-Methyl-1-hydroxybutyl-ThPP + CO2 (R07603, EC 1.2.4.4). Catalysed by 2-oxoisovalerate dehydrogenase E1 component: EG343_22455.
  Links 2-Methyl-1-hydroxybutyl-ThPP + Enzyme N6-(lipoyl)lysine and Thiamin diphosphate + [Dihydrolipoyllysine-residue (2-methylpropanoyl)transferase] S-(2-methylbutanoyl)dihydrolipoyllysine. 2-Methyl-1-hydroxybutyl-ThPP + Enzyme N6-(lipoyl)lysine <=> [Dihydrolipoyllysine-residue (2-methylpropanoyl)transferase] S-(2-methylbutanoyl)dihydrolipoyllysine + Thiamin diphosphate (R07604, EC 1.2.4.4). Catalysed by 2-oxoisovalerate dehydrogenase E1 component: EG343_22455.
  [Dihydrolipoyllysine-residue succinyltransferase] S-glutaryldihydrolipoyllysine => Enzyme N6-(dihydrolipoyl)lysine + Glutaryl-CoA. Glutaryl-CoA + Enzyme N6-(dihydrolipoyl)lysine <=> CoA + [Dihydrolipoyllysine-residue succinyltransferase] S-glutaryldihydrolipoyllysine (R02571, EC 2.3.1.61). Catalysed by 2-oxoglutarate dehydrogenase E2 component (dihydrolipoamide succinyltransferase): EG343_02710, odhB (EG343_02795).
  [Dihydrolipoyllysine-residue succinyltransferase] S-succinyldihydrolipoyllysine => Succinyl-CoA + Enzyme N6-(dihydrolipoyl)lysine. Succinyl-CoA + Enzyme N6-(dihydrolipoyl)lysine <=> CoA + [Dihydrolipoyllysine-residue succinyltransferase] S-succinyldihydrolipoyllysine (R02570, EC 2.3.1.61). Catalysed by 2-oxoglutarate dehydrogenase E2 component (dihydrolipoamide succinyltransferase): EG343_02710, odhB.

[Modules complete in this genome]
  Glycine cleavage system (M00621)
  Pyruvate oxidation, pyruvate => acetyl-CoA (M00307)
  Lipoic acid biosynthesis, plants and bacteria, octanoyl-ACP => dihydrolipoyl-E2/H (M00881)
